MapMan bin: RNA processing > pre-mRNA splicing > spliceosome-associated non-snRNP MOS4-associated complex (MAC) > associated components > component SYF2
Species: Selaginella moellendorffii
Database: MapMan bin assignment (PLAZA 5.0)
Identifier: 16.2.5.2.7
Parent bin: RNA processing > pre-mRNA splicing > spliceosome-associated non-snRNP MOS4-associated complex (MAC) > associated components

Genes assigned to this bin (1):
- SMO143G0164
